MapMan bin: Protein modification > phosphorylation > TKL protein kinase superfamily > RLCK-IX receptor-like protein kinase families > receptor-like protein kinase (RLCK-IXa)
Species: Zea mays
Database: MapMan bin assignment (MapMan store resource 537)
Identifier: 18.4.1.39.1
Parent bin: Protein modification > phosphorylation > TKL protein kinase superfamily > RLCK-IX receptor-like protein kinase families

Genes assigned to this bin (2):
- LOC103636313 (probable leucine-rich repeat receptor-like protein kinase)
- LOC100383845 (putative transmembrane protein kinase family protein)
